Oxidative phosphorylation in Cylicostephanus goldi

Class: Energy metabolism. Proteins placed by automatic annotation (unreviewed entries).

Member: cytochrome-c oxidase (EC 7.1.1.9). Genes: COI (Q9G4W8)
  4 Fe(II)-[cytochrome c] + O2 + 8 H(+)(in) = 4 Fe(III)-[cytochrome c] + 2 H2O + 4 H(+)(out) [RHEA:11436]
